Tyrosine, Tryptophan, and Phenylalanine Metabolism in Polycyclovorans algicola TG408
Subsystem of EMBL GEMs Polycyclovorans algicola TG408, a genome-scale metabolic model of Polycyclovorans algicola TG408. It holds 20 reactions and 19 genes.
The model file names no subsystems; reactions are grouped by the subsystem or pathway that their identifiers have in BiGG, VMH, KEGG or MetaCyc, so a group may be only a fragment of its pathway.

1. 3-deoxy-D-arabino-heptulosonate 7-phosphate synthetase, EC 2.5.1.54
   D-Erythrose 4-phosphate + H2O + Phosphoenolpyruvate => 2-Dehydro-3-deoxy-D-arabino-heptonate 7-phosphate + Phosphate  (cytosol)
   Genes: WP_029889598.1

2. 3-dehydroquinate synthase, EC 4.2.3.4
   2-Dehydro-3-deoxy-D-arabino-heptonate 7-phosphate => 3-Dehydroquinate + Phosphate  (cytosol)
   Genes: WP_029889071.1

3. 3-dehydroquinate dehydratase, irreversible, EC 4.2.1.10
   3-Dehydroquinate => 3-Dehydroshikimate + H2O  (cytosol)
   Genes: WP_029890481.1

4. Shikimate dehydrogenase, EC 1.1.1.282
   3-Dehydroshikimate + H+ + Nicotinamide adenine dinucleotide phosphate - reduced <=> Nicotinamide adenine dinucleotide phosphate + Shikimate  (cytosol)
   Genes: WP_029889354.1

5. Shikimate kinase, EC 2.7.1.71
   ATP + Shikimate => ADP + H+ + Shikimate 5-phosphate  (cytosol)
   Genes: WP_029889072.1

6. 3-phosphoshikimate 1-carboxyvinyltransferase, EC 2.5.1.19
   Phosphoenolpyruvate + Shikimate 5-phosphate <=> 5-O-(1-Carboxyvinyl)-3-phosphoshikimate + Phosphate  (cytosol)
   Genes: WP_029890497.1

7. Chorismate synthase, EC 4.2.3.5
   5-O-(1-Carboxyvinyl)-3-phosphoshikimate => Chorismate + Phosphate  (cytosol)
   Genes: WP_029890508.1

8. Anthranilate synthase, EC 4.1.3.27
   Chorismate + L-Glutamine => Anthranilate + L-Glutamate + H+ + Pyruvate  (cytosol)
   Genes: (WP_029888614.1 and WP_029888672.1) or (WP_029888614.1 and WP_052378679.1)

9. Anthranilate phosphoribosyltransferase, EC 2.4.2.18
   Anthranilate + 5-Phospho-alpha-D-ribose 1-diphosphate => Diphosphate + N-(5-Phospho-D-ribosyl)anthranilate  (cytosol)
   Genes: WP_029888613.1

10. Phosphoribosylanthranilate isomerase (irreversible), EC 5.3.1.24
   N-(5-Phospho-D-ribosyl)anthranilate => 1-(2-Carboxyphenylamino)-1-deoxy-D-ribulose 5-phosphate  (cytosol)
   Genes: WP_029891229.1

11. Indole-3-glycerol-phosphate synthase, EC 4.1.1.48
   1-(2-Carboxyphenylamino)-1-deoxy-D-ribulose 5-phosphate + H+ => C'-(3-Indolyl)-glycerol 3-phosphate + CO2 + H2O  (cytosol)
   Genes: WP_029888612.1

12. Tryptophan synthase (indoleglycerol phosphate), EC 4.2.1.20
   C'-(3-Indolyl)-glycerol 3-phosphate + L-Serine => Glyceraldehyde 3-phosphate + H2O + L-Tryptophan  (cytosol)
   Genes: WP_029891227.1 and WP_029891228.1

13. Tryptophan synthase (indoleglycerol phosphate), EC 4.2.1.20
   C'-(3-Indolyl)-glycerol 3-phosphate => Glyceraldehyde 3-phosphate + Indole  (cytosol)
   Genes: WP_029891227.1

14. Tryptophan synthase (indole), EC 4.2.1.20
   Indole + L-Serine => H2O + L-Tryptophan  (cytosol)
   Genes: WP_029891228.1

15. Phenylalanine transaminase, EC 2.6.1.9
   2-Oxoglutarate + L-Phenylalanine <=> L-Glutamate + Phenylpyruvate  (cytosol)
   Genes: WP_029890097.1 or WP_029890495.1 or WP_029891147.1

16. Tyrosine transaminase, EC 2.6.1.1, 2.6.1.5, 2.6.1.57
   2-Oxoglutarate + L-Tyrosine <=> 3-(4-Hydroxyphenyl)pyruvate + L-Glutamate  (cytosol)
   Genes: WP_029890097.1 or WP_029890495.1

17. Indolepyruvate ferredoxin oxidoreductase (phenylpyvurate)
   Coenzyme A + Phenylpyruvate + Ferredoxin (oxidized form 4:2) <=> CO2 + H+ + Phenylacetyl-CoA + Ferredoxin (reduced form 4:2)  (cytosol)

18. Chorismate mutase, EC 5.4.99.5
   Chorismate => Prephenate  (cytosol)
   Genes: WP_029890494.1

19. Prephenate dehydrogenase, EC 1.3.1.12
   Nicotinamide adenine dinucleotide + Prephenate => 3-(4-Hydroxyphenyl)pyruvate + CO2 + Nicotinamide adenine dinucleotide - reduced  (cytosol)
   Genes: WP_029890497.1

20. Prephenate dehydratase, EC 4.2.1.91
   H+ + Prephenate => CO2 + H2O + Phenylpyruvate  (cytosol)
   Genes: WP_029890494.1

Genes: WP_029888613.1, WP_029888614.1, WP_029888672.1, WP_052378679.1, WP_029890494.1, WP_029890508.1, WP_029889598.1, WP_029889071.1, WP_029890481.1, WP_029888612.1, WP_029890097.1, WP_029890495.1, WP_029891147.1, WP_029890497.1, WP_029891229.1, WP_029889354.1, WP_029889072.1, WP_029891227.1, WP_029891228.1